# Cytoskeleton organisation > plastid movement > WEB1-PMI2 actin filament reorganisation complex > component PMI2

Organism: Fragaria vesca
Source: MapMan bin assignment (PLAZA 5.0)

Genes assigned to this bin (1):
- FvH4_1g25551

Identifier: 20.5.7.2
Parent bin: Cytoskeleton organisation > plastid movement > WEB1-PMI2 actin filament reorganisation complex
